DTTP biosynthesis in Aurantiacibacter rhizosphaerae

Class: Pyrimidine metabolism. Proteins placed by automatic annotation (unreviewed entries).

Member: thymidylate synthase (EC 2.1.1.45). Genes: thyA (GRF63_09700, A0A844XF27)
  dUMP + (6R)-5,10-methylene-5,6,7,8-tetrahydrofolate = 7,8-dihydrofolate + dTMP [RHEA:12104]
